Organism: Pseudomonas moraviensis. Proteins placed by automatic annotation (unreviewed entries).

Member: cytochrome-c oxidase (EC 7.1.1.9). Genes: ccoN (CKQ80_00935, A0A2A2PEN3), ccoN (CKQ80_04170, A0A2A2PFT9), ccoN (CKQ80_04150, A0A2A2PGC4), ctaD (CKQ80_13350, A0A2A2PLA9)
  4 Fe(II)-[cytochrome c] + O2 + 8 H(+)(in) = 4 Fe(III)-[cytochrome c] + 2 H2O + 4 H(+)(out) [RHEA:11436]
Other members. Genes: ccoP (CKQ80_04185, A0A2A2PFZ6), ccoP (CKQ80_04165, A0A2A2PH01)

Pathway: oxidative phosphorylation (energy metabolism) in Pseudomonas moraviensis.
